Glycolysis / Gluconeogenesis in Winogradskyella sp. PG-2
Subsystem of KBase model GCF_000828715.1, a genome-scale metabolic model of Winogradskyella sp. PG-2. It holds 16 reactions and 20 genes.
The model file names no subsystems; reactions are grouped by the subsystem or pathway that their identifiers have in BiGG, VMH, KEGG or MetaCyc, so a group may be only a fragment of its pathway.

1. ATP:oxaloacetate carboxy-lyase (transphosphorylating;phosphoenolpyruvate-forming) (rxn00247_c0), EC 4.1.1.49
   ATP + Oxaloacetate => ADP + CO2 + Phosphoenolpyruvate  (cytosol)
   Genes: WPG_RS08130

2. ATP:pyruvate 2-O-phosphotransferase (rxn00148_c0), EC 2.7.1.40
   ATP + Pyruvate <=> ADP + Phosphoenolpyruvate + H+  (cytosol)
   Genes: WPG_RS05815

3. 2-phospho-D-glycerate hydro-lyase (phosphoenolpyruvate-forming) (rxn00459_c0), EC 4.2.1.11
   2-Phospho-D-glycerate <=> H2O + Phosphoenolpyruvate  (cytosol)
   Genes: WPG_RS02495

4. D-Glyceraldehyde-3-phosphate:NAD+ oxidoreductase(phosphorylating) (rxn00781_c0), EC 1.2.1.12, 1.2.1.59
   NAD + Phosphate + Glyceraldehyde3-phosphate <=> NADH + H+ + 1,3-Bisphospho-D-glycerate  (cytosol)
   Genes: WPG_RS00055 and WPG_RS10080 and WPG_RS16005

5. ATP:3-phospho-D-glycerate 1-phosphotransferase (rxn01100_c0), EC 2.7.2.3
   ATP + 3-Phosphoglycerate <=> ADP + 1,3-Bisphospho-D-glycerate  (cytosol)
   Genes: WPG_RS06425

6. Acetaldehyde:NAD+ oxidoreductase (rxn00506_c0), EC 1.2.1.3, 1.2.1.5
   H2O + NAD + Acetaldehyde => NADH + Acetate + 2 H+  (cytosol)
   Genes: WPG_RS04565

7. Acetate:CoA ligase (AMP-forming) (rxn00175_c0), EC 6.2.1.1
   ATP + CoA + Acetate <=> PPi + AMP + Acetyl-CoA + H+  (cytosol)
   Genes: WPG_RS14390 and WPG_RS06105

8. acetyl-CoA:enzyme N6-(dihydrolipoyl)lysine S-acetyltransferase (rxn01871_c0), EC 2.3.1.12
   Acetyl-CoA + Dihydrolipoamide <=> CoA + S-Acetyldihydrolipoamide  (cytosol)
   Genes: WPG_RS03005

9. 2-(alpha-Hydroxyethyl)thiamine diphosphate:lipoamide (rxn02342_c0), EC 1.2.4.1
   Lipoamide + 2-Hydroxyethyl-ThPP <=> TPP + S-Acetyldihydrolipoamide  (cytosol)
   Genes: WPG_RS03745 and WPG_RS03010

10. pyruvate:thiamin diphosphate acetaldehydetransferase (decarboxylating) (rxn00011_c0), EC 1.2.4.1, 2.2.1.6, 4.1.1.1
   Pyruvate + TPP + H+ => CO2 + 2-Hydroxyethyl-ThPP  (cytosol)
   Genes: (WPG_RS09150 and WPG_RS09145) or (WPG_RS03745 and WPG_RS03010)

11. D-glyceraldehyde-3-phosphate aldose-ketose-isomerase (rxn00747_c0), EC 5.3.1.1
   Glyceraldehyde3-phosphate <=> Glycerone-phosphate  (cytosol)
   Genes: WPG_RS02040

12. 2-Phospho-D-glycerate 2,3-phosphomutase (rxn01106_c0), EC 5.4.2.1, 5.4.2.11, 5.4.2.12
   2-Phospho-D-glycerate <=> 3-Phosphoglycerate  (cytosol)
   Genes: WPG_RS09915

13. alpha-D-Glucose 1-phosphate 1,6-phosphomutase (rxn00704_c0), EC 5.4.2.2, 5.4.2.5
   Glucose-1-phosphate <=> D-glucose-6-phosphate  (cytosol)
   Genes: WPG_RS12590

14. alpha-D-Glucose 6-phosphate ketol-isomerase (rxn01977_c0), EC 5.1.3.15, 5.3.1.9
   D-glucose-6-phosphate <=> beta-D-Glucose 6-phosphate  (cytosol)
   Genes: WPG_RS07790

15. beta-D-Glucose 6-phosphate ketol-isomerase (rxn02380_c0), EC 5.3.1.9
   beta-D-Glucose 6-phosphate <=> D-fructose-6-phosphate  (cytosol)
   Genes: WPG_RS07790

16. D-glucose 1-epimerase (rxn01171_c0), EC 5.1.3.3
   D-Glucose <=> beta-D-Glucose  (cytosol)
   Genes: WPG_RS16610

Genes: WPG_RS08130, WPG_RS03745, WPG_RS03010, WPG_RS05815, WPG_RS00055, WPG_RS10080, WPG_RS16005, WPG_RS04565, WPG_RS07790, WPG_RS02040, WPG_RS03005, WPG_RS06425, WPG_RS09915, WPG_RS09150, WPG_RS09145, WPG_RS02495, WPG_RS14390, WPG_RS06105, WPG_RS12590, WPG_RS16610